A KEGG organism pathway
Organism: Providencia alcalifaciens (Prokaryotes > Bacteria > Enterobacteria > Providencia)
Genes are placed on KEGG's reference pathway by orthology. The organism may not use every step.

[Reaction sequence 1]
1) GTP => 2,5-Diamino-6-(5-phospho-D-ribosylamino)pyrimidin-4(3H)-one. GTP + 4 H2O <=> Formate + 2,5-Diamino-6-(5-phospho-D-ribosylamino)pyrimidin-4(3H)-one + 2 Orthophosphate (R00425, EC 3.5.4.25). Catalysed by GTP cyclohydrolase II: ribA (CO695_14350).
2) 2,5-Diamino-6-(5-phospho-D-ribosylamino)pyrimidin-4(3H)-one => 5-Amino-6-(5'-phosphoribosylamino)uracil. 2,5-Diamino-6-(5-phospho-D-ribosylamino)pyrimidin-4(3H)-one + H2O <=> 5-Amino-6-(5'-phosphoribosylamino)uracil + Ammonia (R03459, EC 3.5.4.26). Catalysed by diaminohydroxyphosphoribosylaminopyrimidine deaminase / 5-amino-6-(5-phosphoribosylamino)uracil reductase: ribD (CO695_01390).
3) 5-Amino-6-(5'-phosphoribosylamino)uracil => 5-Amino-6-(5'-phospho-D-ribitylamino)uracil. 5-Amino-6-(5'-phospho-D-ribitylamino)uracil + NADP+ <=> 5-Amino-6-(5'-phosphoribosylamino)uracil + NADPH + H+ (R03458, EC 1.1.1.193). Catalysed by diaminohydroxyphosphoribosylaminopyrimidine deaminase / 5-amino-6-(5-phosphoribosylamino)uracil reductase: ribD.
4) 5-Amino-6-(5'-phospho-D-ribitylamino)uracil => 5-Amino-6-(1-D-ribitylamino)uracil. 5-Amino-6-(5'-phospho-D-ribitylamino)uracil + H2O <=> 5-Amino-6-(1-D-ribitylamino)uracil + Orthophosphate (R07280, EC 3.1.3.104). Catalysed by FMN hydrolase / 5-amino-6-(5-phospho-D-ribitylamino)uracil phosphatase: CO695_05855.
5) New starting compound: D-Ribulose 5-phosphate => L-3,4-Dihydroxybutan-2-one 4-phosphate. D-Ribulose 5-phosphate <=> L-3,4-Dihydroxybutan-2-one 4-phosphate + Formate (R07281, EC 4.1.99.12). Catalysed by 3,4-dihydroxy 2-butanone 4-phosphate synthase: ribB (CO695_08040).
6) 5-Amino-6-(1-D-ribitylamino)uracil + L-3,4-Dihydroxybutan-2-one 4-phosphate => 6,7-Dimethyl-8-(D-ribityl)lumazine. 5-Amino-6-(1-D-ribitylamino)uracil + L-3,4-Dihydroxybutan-2-one 4-phosphate <=> 6,7-Dimethyl-8-(D-ribityl)lumazine + 2 H2O + Orthophosphate (R04457, EC 2.5.1.78). Catalysed by 6,7-dimethyl-8-ribityllumazine synthase: CO695_01385.
7) 6,7-Dimethyl-8-(D-ribityl)lumazine => Riboflavin. 2 6,7-Dimethyl-8-(D-ribityl)lumazine <=> Riboflavin + 5-Amino-6-(1-D-ribitylamino)uracil (R00066, EC 2.5.1.9). Catalysed by riboflavin synthase: CO695_15855.
8) Riboflavin => FMN. ATP + Riboflavin <=> ADP + FMN (R00549, EC 2.7.1.26). Catalysed by riboflavin kinase / FMN adenylyltransferase: CO695_01570.
9) FMN => FAD. ATP + FMN <=> Diphosphate + FAD (R00161, EC 2.7.7.2). Catalysed by riboflavin kinase / FMN adenylyltransferase: CO695_01570.

[Further reactions]
FMN => Riboflavin. FMN + H2O <=> Riboflavin + Orthophosphate (R00548, EC 3.1.3.102, 3.1.3.2). Catalysed by acid phosphatase (class B): aphA (CO695_17330); FMN hydrolase / 5-amino-6-(5-phospho-D-ribitylamino)uracil phosphatase: CO695_05855.
Riboflavin => Reduced riboflavin. Reduced riboflavin + NADP+ <=> Riboflavin + NADPH + H+ (R05707, EC 1.5.1.41). Catalysed by NAD(P)H-flavin reductase: CO695_02000.
FMN => Reduced FMN. Reduced FMN + NAD+ <=> FMN + NADH + H+ (R05705, EC 1.5.1.36, 1.5.1.41). Catalysed by flavin reductase (NADH): hpaC (CO695_00800); NAD(P)H-flavin reductase: CO695_02000.
Dimethylallyl phosphate + Reduced FMN => Prenylated FMNH2. Dimethylallyl phosphate + Reduced FMN <=> Prenylated FMNH2 + Orthophosphate (R11225, EC 2.5.1.129). Catalysed by flavin prenyltransferase: CO695_11695.
Riboflavin => Reduced riboflavin. Reduced riboflavin + NAD+ <=> Riboflavin + NADH + H+ (R09750, EC 1.5.1.36, 1.5.1.41). Catalysed by flavin reductase (NADH): hpaC; NAD(P)H-flavin reductase: CO695_02000.
FAD => FADH2. FADH2 + NAD+ <=> FAD + NADH + H+ (R09748, EC 1.5.1.36). Catalysed by flavin reductase (NADH): hpaC.
Dimethylallyl diphosphate => Dimethylallyl phosphate. Dimethylallyl diphosphate + H2O <=> Dimethylallyl phosphate + Orthophosphate (R12896, EC 3.6.1.-). Catalysed by ADP-ribose diphosphatase: CO695_08065; phosphatase NudJ: CO695_12780.

This pathway is Riboflavin metabolism - Providencia alcalifaciens.
KEGG pathway pala00740
Class: Metabolism > Metabolism of cofactors and vitamins

[Modules complete in this genome]
Riboflavin biosynthesis, plants and bacteria, GTP => riboflavin/FMN/FAD (M00125)
